Organism: Rattus norvegicus (translated from human by orthology)
Evidence: text mining, prediction, high-throughput screens or automatic expansion of pathway diagrams; not curated as such by hand

Text-mined or predicted regulation:
1. Hnf4a induces transcription of [this gene product] [ARACNe-GTEx, ENCODE-proximal, ExTRI, PAZAR, DoRothEA confidence D; PMID 22589549]

Target: Anks4b
Identifier: A0A9K3Y7E7